Glycolysis / Gluconeogenesis - Leptotrichia buccalis
KEGG pathway lba00010
Organism: Leptotrichia buccalis (Prokaryotes > Bacteria > Fusobacteriota > Leptotrichia)
Projected from a reference pathway through KEGG orthologs, so not all of it need apply to this organism.
Class: Metabolism > Carbohydrate metabolism

Glycolysis (Embden-Meyerhof pathway), glucose => pyruvate (module M00001, complete in this genome):
1. alpha-D-Glucose => alpha-D-Glucose 6-phosphate. ATP + alpha-D-Glucose <=> ADP + alpha-D-Glucose 6-phosphate (R01786, EC 2.7.1.2). Catalysed by glucokinase: Lebu_1037.
2. alpha-D-Glucose 6-phosphate <=> D-Fructose 6-phosphate (R13199, EC 5.3.1.9). Catalysed by glucose-6-phosphate isomerase: Lebu_2138.
3. D-Fructose 6-phosphate => D-Fructose 1,6-bisphosphate. ATP + D-Fructose 6-phosphate <=> ADP + D-Fructose 1,6-bisphosphate (R00756, EC 2.7.1.11). Catalysed by 6-phosphofructokinase 1: Lebu_0873.
4. D-Fructose 1,6-bisphosphate <=> Glycerone phosphate + D-Glyceraldehyde 3-phosphate (R01068, EC 4.1.2.13). Catalysed by fructose-bisphosphate aldolase, class I: Lebu_1787; fructose-bisphosphate aldolase, class II: Lebu_2198.
5. Glycerone phosphate <=> D-Glyceraldehyde 3-phosphate. D-Glyceraldehyde 3-phosphate <=> Glycerone phosphate (R01015, EC 5.3.1.1). Catalysed by triosephosphate isomerase (TIM): Lebu_1803.
6. D-Glyceraldehyde 3-phosphate <=> 3-Phospho-D-glyceroyl phosphate. D-Glyceraldehyde 3-phosphate + Orthophosphate + NAD+ <=> 3-Phospho-D-glyceroyl phosphate + NADH + H+ (R01061, EC 1.2.1.12). Catalysed by glyceraldehyde 3-phosphate dehydrogenase (phosphorylating): Lebu_0114.
7. 3-Phospho-D-glyceroyl phosphate <=> 3-Phospho-D-glycerate. ATP + 3-Phospho-D-glycerate <=> ADP + 3-Phospho-D-glyceroyl phosphate (R01512, EC 2.7.2.3). Catalysed by phosphoglycerate kinase: Lebu_0298.
8. 3-Phospho-D-glycerate <=> 2-Phospho-D-glycerate. 2-Phospho-D-glycerate <=> 3-Phospho-D-glycerate (R01518, EC 5.4.2.11, 5.4.2.12). Catalysed by 2,3-bisphosphoglycerate-dependent phosphoglycerate mutase: Lebu_2043; 2,3-bisphosphoglycerate-independent phosphoglycerate mutase: Lebu_1809.
9. 2-Phospho-D-glycerate <=> Phosphoenolpyruvate. 2-Phospho-D-glycerate <=> Phosphoenolpyruvate + H2O (R00658, EC 4.2.1.11). Catalysed by enolase 1/2/3: Lebu_1961.
10. Phosphoenolpyruvate => Pyruvate. ATP + Pyruvate <=> ADP + Phosphoenolpyruvate (R00200, EC 2.7.1.40). Catalysed by pyruvate kinase: Lebu_0874.

Pyruvate oxidation, pyruvate => acetyl-CoA (module M00307, complete in this genome):
1. Pyruvate + Thiamin diphosphate => 2-(alpha-Hydroxyethyl)thiamine diphosphate. Pyruvate + Thiamin diphosphate <=> 2-(alpha-Hydroxyethyl)thiamine diphosphate + CO2 (R00014, EC 1.2.4.1). Catalysed by pyruvate dehydrogenase E1 component subunit alpha: Lebu_0541; pyruvate dehydrogenase E1 component subunit beta: Lebu_0542.
2. 2-(alpha-Hydroxyethyl)thiamine diphosphate + Enzyme N6-(lipoyl)lysine <=> [Dihydrolipoyllysine-residue acetyltransferase] S-acetyldihydrolipoyllysine + Thiamin diphosphate (R03270, EC 1.2.4.1). Catalysed by pyruvate dehydrogenase E1 component subunit alpha: Lebu_0541; pyruvate dehydrogenase E1 component subunit beta: Lebu_0542.
3. [Dihydrolipoyllysine-residue acetyltransferase] S-acetyldihydrolipoyllysine <=> Acetyl-CoA + Enzyme N6-(dihydrolipoyl)lysine. Acetyl-CoA + Enzyme N6-(dihydrolipoyl)lysine <=> CoA + [Dihydrolipoyllysine-residue acetyltransferase] S-acetyldihydrolipoyllysine (R02569, EC 2.3.1.12). Catalysed by pyruvate dehydrogenase E2 component (dihydrolipoyllysine-residue acetyltransferase): Lebu_0543.
- Alternative to steps 1-3: Pyruvate => Acetyl-CoA. Pyruvate + CoA + NAD+ <=> Acetyl-CoA + CO2 + NADH + H+ (R00209, EC 1.2.1.104). Catalysed by pyruvate dehydrogenase E1 component subunit alpha: Lebu_0541; pyruvate dehydrogenase E1 component subunit beta: Lebu_0542; dihydrolipoyl dehydrogenase: Lebu_0545; pyruvate dehydrogenase E2 component (dihydrolipoyllysine-residue acetyltransferase): Lebu_0543. Alternatively: 2 Reduced ferredoxin + Acetyl-CoA + CO2 + 2 H+ <=> 2 Oxidized ferredoxin + Pyruvate + CoA (R01196, EC 1.2.7.1). Catalysed by pyruvate-ferredoxin/flavodoxin oxidoreductase: Lebu_0381. Alternatively: Pyruvate + CoA + Oxidized flavodoxin <=> Acetyl-CoA + CO2 + Reduced flavodoxin (R10866, EC 1.2.8.1). Catalysed by pyruvate-ferredoxin/flavodoxin oxidoreductase: Lebu_0381.
4. Enzyme N6-(dihydrolipoyl)lysine <=> Enzyme N6-(lipoyl)lysine. Enzyme N6-(dihydrolipoyl)lysine + NAD+ <=> Enzyme N6-(lipoyl)lysine + NADH + H+ (R07618, EC 1.8.1.4). Catalysed by dihydrolipoyl dehydrogenase: Lebu_0545.

Further reactions:
- Oxaloacetate => Phosphoenolpyruvate. ATP + Oxaloacetate <=> ADP + Phosphoenolpyruvate + CO2 (R00341, EC 4.1.1.49). Catalysed by phosphoenolpyruvate carboxykinase (ATP): Lebu_2281.
- beta-D-Glucose => beta-D-Glucose 6-phosphate. ATP + beta-D-Glucose <=> ADP + beta-D-Glucose 6-phosphate (R01600, EC 2.7.1.2). Catalysed by glucokinase: Lebu_1037.
- alpha-D-Glucose 6-phosphate <=> beta-D-Glucose 6-phosphate (R02739, EC 5.3.1.9). Catalysed by glucose-6-phosphate isomerase: Lebu_2138.
- alpha-D-Glucose 6-phosphate <=> beta-D-Fructose 6-phosphate (R02740, EC 5.3.1.9). Catalysed by glucose-6-phosphate isomerase: Lebu_2138.
- D-Glyceraldehyde 3-phosphate => 3-Phospho-D-glycerate. D-Glyceraldehyde 3-phosphate + NADP+ + H2O <=> 3-Phospho-D-glycerate + NADPH + H+ (R01058, EC 1.2.1.9). Catalysed by glyceraldehyde-3-phosphate dehydrogenase (NADP+): Lebu_2077.
- Ethanol <=> Acetaldehyde. Ethanol + NAD+ <=> Acetaldehyde + NADH + H+ (R00754, EC 1.1.1.1). Catalysed by acetaldehyde dehydrogenase / alcohol dehydrogenase: Lebu_2076; alcohol dehydrogenase, propanol-preferring: Lebu_0601.
- D-Glucose 1-phosphate <=> alpha-D-Glucose 6-phosphate (R00959, EC 5.4.2.2). Catalysed by phosphoglucomutase: Lebu_2089.
- D-Glucose => alpha-D-Glucose 6-phosphate. Protein N(pi)-phospho-L-histidine + D-Glucose <=> Protein histidine + alpha-D-Glucose 6-phosphate (R02738, EC 2.7.1.199). Catalysed by sugar PTS system EIIA component: Lebu_1372; glucose PTS system EIICBA or EIICB component: Lebu_1946.
- Salicin => Salicin 6-phosphate. Protein N(pi)-phospho-L-histidine + Salicin <=> Protein histidine + Salicin 6-phosphate (R04394, EC 2.7.1.-). Catalysed by sugar PTS system EIIA component: Lebu_1372.
- Salicin 6-phosphate => beta-D-Glucose 6-phosphate. Salicin 6-phosphate + H2O <=> Salicyl alcohol + beta-D-Glucose 6-phosphate (R05134, EC 3.2.1.86). Catalysed by 6-phospho-beta-glucosidase: Lebu_2237, Lebu_0182.
- Arbutin => Arbutin 6-phosphate. Protein N(pi)-phospho-L-histidine + Arbutin <=> Protein histidine + Arbutin 6-phosphate (R05132, EC 2.7.1.-). Catalysed by sugar PTS system EIIA component: Lebu_1372.
- Arbutin 6-phosphate => beta-D-Glucose 6-phosphate. Arbutin 6-phosphate + H2O <=> Hydroquinone + beta-D-Glucose 6-phosphate (R05133, EC 3.2.1.86). Catalysed by 6-phospho-beta-glucosidase: Lebu_2237, Lebu_0182.

Modules complete in this genome:
- Glycolysis, core module involving three-carbon compounds (M00002)
- Glycolysis (Embden-Meyerhof pathway), glucose => pyruvate (M00001)
- Pyruvate oxidation, pyruvate => acetyl-CoA (M00307)
